Exchange and demand reactions in Sporomusa malonica DSM 5090
Subsystem of EMBL GEMs Sporomusa malonica DSM 5090, a genome-scale metabolic model of Sporomusa malonica DSM 5090. It holds 179 reactions.

Boundary reactions, extracellular space, both ways: (S)-Propane-1,2-diol; D-Glucose; H2O; 1,3-Propanediol; 2',3'-Cyclic AMP; 2',3'-Cyclic CMP; 2',3'-Cyclic GMP; 2',3'-Cyclic UMP; 2-Dehydro-D-gluconate; H+; 2-Phosphoglycolate; L-Leucine; 3 Hydroxyphenylacetic acid; 3-Methylbutanoic acid; L-alanine-D-glutamate-meso-2,6-diaminoheptanedioate; 4-Hydroxybenzaldehyde; 4-Hydroxy-benzyl alcohol; L-Alanine; Chloride; 6-Phospho-D-gluconate; Acetoacetate; Acetaldehyde; N-Acetyl-D-glucosamine; Acetate; Choline; N-Acetylneuraminate; Phosphate; Riboflavin; O-Acetyl-L-serine; Ammonium; Adenine; 2-Oxoglutarate; L-Malate; L-Asparagine; D-Alanine; L-Glutamine; Glycine; L-Threonine; L-Arginine; Allantoin; Cys-Gly; Maltose; N-Acetyl-D-glucosamine(anhydrous)N-Acetylmuramic acid; D Arabinose; Fe3+; L-Lysine; Ornithine; L-Aspartate; L-Phenylalanine; Arsenite; Arsenate; Potassium; L-Proline; Methanol; R R 2 3 Butanediol; Butanesulfonate; Butyrate (n-C4:0); Benzaldehyde; Benzoate; Calcium; 1,5-Diaminopentane; Citrate; Magnesium; Mn2+; Co2+; Zinc; Succinate; Formate; Oxalate; CO2; Carbon monoxide; P-Cresol; L-Carnitine; Cytosine; Cu2+; Cu+; O2; L-Glutamate; Cytidine; Decanoate (n-C10:0); D-Lactate; D-Serine; D-Galacturonate; Ethanolamine; Ethanesulfonate; Ethanol; H2; Fe2+; Fumarate; Sn-Glycero-3-phosphoethanolamine; Glycerophosphoglycerol; D-Galactose; D-Galactonate; D-Galactarate; Galactitol; D-Glucosamine; D-Gluconate; D-Glucarate; D-Glucuronate; Glycerol 3-phosphate; D-Glyceraldehyde; Glycine betaine; Glycolate; Glycerol; 4-Amino-4-deoxy-L-arabinose modified core oligosaccharide lipid A (G. metallireducens, variant 1); 4-Amino-4-deoxy-L-arabinose modified core oligosaccharide lipid A (G. metallireducens, variant 2); Guanosine; Guanine; Hydrogen sulfide; Protoheme; L-Histidine; 4-Hydroxyphenylacetate; Hypoxanthine; Taurine; Isocitrate; Indole 3 acetaldehyde; L-Isoleucine; Myo-Inositol; Isethionic acid; KDO(2)-lipid IV(A); Lactose; L-Cysteate; KDO(2)-lipid (A); L-Lactate; D-Mannose; Two linked disacharide pentapeptide murein units (uncrosslinked, middle of chain); Two disacharide linked murein units, pentapeptide crosslinked tetrapeptide (A2pm->D-ala) (middle of chain); Three disacharide linked murein units (pentapeptide crosslinked tetrapeptide (A2pm->D-ala) tetrapeptide corsslinked tetrapeptide (A2pm->D-ala)) (middle of chain); Two disacharide linked murein units, tetrapeptide corsslinked tetrapeptide (A2pm->D-ala) (middle of chain); Three disacharide linked murein units (tetrapeptide crosslinked tetrapeptide (A2pm->D-ala) & tetrapeptide corsslinked tetrapeptide (A2pm->D-ala)) (middle of chain); Two linked disacharide pentapeptide and tetrapeptide murein units (uncrosslinked, middle of chain); Two linked disacharide tetrapeptide murein units (uncrosslinked, middle of chain); Two linked disacharide tetrapeptide and tripeptide murein units (uncrosslinked, middle of chain); Two linked disacharide pentapeptide and tripeptide murein units (uncrosslinked, middle of chain); Melibiose; L-Methionine; Molybdate; Undecaprenyl-diphospho-N-acetylmuramoyl-(N-acetylglucosamine)-L-ala-D-glu-meso-2,6-diaminopimeloyl-D-ala-D-ala; Methanesulfonate; Nicotinate; Nitrite; Nitrate; Nitric oxide; Uridine; Undecaprenyl diphosphate galactose-rhamnose-mannose-abequose-acetyl; Octanoate (n-C8:0); Phenylacetic acid; Propionate (n-C3:0); L-Prolinylglycine; Putrescine.
Boundary reactions, extracellular space, both ways: Pyruvate; Sulfate; Urate; L-Tryptophan; L-Tyrosine; L-Valine; Raffinose; Spermidine; Urea; D-Ribose; Sulfite; Sulfur; Sucrose; Sulfoacetate; L-tartrate; Thiamin; Toluene; Thiosulfate; Uracil; Xanthine; Xanthosine; D-Xylose.
Boundary reactions, cytosol, leaves the system: 2-Octaprenyl-6-hydroxyphenol; 4-Hydroxy-benzyl alcohol; 5'-deoxyribose; Bis-molybdopterin guanine dinucleotide; Lipoate (protein bound); Oxamate; Siroheme.